Target: Auts2
Organism: Rattus norvegicus (translated from human by orthology)
Evidence: text mining, prediction, high-throughput screens or automatic expansion of pathway diagrams; not curated as such by hand
Identifier: A0A8I5Y6H6

Text-mined or predicted regulation:
A0A0G2JSI8 regulates transcription of Auts2 [HTRIdb, ReMap, DoRothEA confidence D; PMID 20610535]
Transcription factors without a cited paper, each regulates transcription of Auts2: A0A0G2JXN7, A0A8I5ZY95, A0A8I6ADX8, A0A8I6AKC1, A0A8I6GBK7, A6HB98, A6HC66, A6HID6, A6HJ62, A6I0N3, A6IHU9, A6IUK8, A6IXY6, A6JDG0, A6JL60, A6JXS1, A6K0R2, A6K7B1, Arnt, Ascl1, Atf2, B0BMU5, Bach2, Bcl11a, Bcl6, Bhlhe40, Cdx2, Cebpb, Clock, Creb1, Crem, Ebf1, Eomes, Erg, Esr2, Esrra, Etv6, Fli1, Foxm1, Foxo1, Gata1, Gata6, Grhl2, Gtf2b, Hoxb7, Jund, Kdm5b, Klf6, Lef1, Mafb, Maff, Mafg, Mef2a, Mef2c, Meis1, Meis2, Mitf, Myc, Myod1, Ncoa2, Ncoa3, Nfatc1, Nfic, Nfkb1, Nfkb2, Nme2, Nr2f2, Nr3c1, Onecut1, Otx2, Pax5, Pax8, Pdx1, Pgr, Pou4f2, Prox1, Rbpj, Rela, Relb, Runx2, Runx3, Rxra, Satb1, Smad3, Smad4, Sox11, Sp1, Sp4, Stat5b, Tcf12, Tcf7, Tcf7l2, Tead4, Terf1, Terf2, Tp63, Twist1, Zfp1007l1, Zfp263, Zfp273l-ps1, Znf143, Znf750 [ReMap, DoRothEA confidence D]; A0A8I5ZMQ8, Esr1, Foxa1, Foxp1, Gata2, Gata3, Hnf4a, Prdm14, Runx1, Spi1, Tal1, Tfap2c, Tp53 [PAZAR, ReMap, DoRothEA confidence B]; A0A8I5ZW83 [HOCOMOCO, JASPAR, ReMap, DoRothEA confidence C]; A6HIJ2, Max, Mxi1 [HOCOMOCO, ReMap, DoRothEA confidence C]; A6ILF7, Batf, Yy1 [ENCODE-distal, ReMap, DoRothEA confidence D]; A6KID6, Ep300, Rad21 [ENCODE-distal]; Egr1 [HOCOMOCO, PAZAR, DoRothEA confidence C]; Ets1, Fos [PAZAR, DoRothEA confidence D]; Fosl2, Tfap2a [JASPAR, ReMap, DoRothEA confidence C]